5,6,7,8-tetrahydromethanopterin biosynthesis in Natronolimnohabitans innermongolicus JCM 12255

Class: Cofactor biosynthesis. Proteins placed by automatic annotation (unreviewed entries).

Member: GTP cyclohydrolase IV (EC 3.5.4.39). Genes: mptA (C493_09188, L9X5P1)
  GTP + H2O = 7,8-dihydroneopterin 2',3'-cyclic phosphate + formate + diphosphate + H(+) [RHEA:25860]
Member: beta-ribofuranosylphenol 5'-phosphate synthase (EC 2.4.2.54). Genes: C493_21017 (L9WLI7)
  5-phospho-alpha-D-ribose 1-diphosphate + 4-hydroxybenzoate + H(+) = 4-(beta-D-ribofuranosyl)phenol 5'-phosphate + CO2 + diphosphate [RHEA:48556]
